Triacylglycerol biosynthesis in Lentinus tigrinus ALCF2SS1-6

Class: Glycerolipid metabolism. Proteins placed by automatic annotation (unreviewed entries).

Member: diacylglycerol O-acyltransferase (EC 2.3.1.20). Genes: L227DRAFT_576609 (A0A5C2S6Y1)
  an acyl-CoA + a 1,2-diacyl-sn-glycerol = a triacyl-sn-glycerol + CoA [RHEA:10868]
Member: diacylglycerol O-acyltransferase (EC 2.3.1.20); long-chain-alcohol O-fatty-acyltransferase (EC 2.3.1.75). Genes: L227DRAFT_550208 (A0A5C2S572)
  an acyl-CoA + a 1,2-diacyl-sn-glycerol = a triacyl-sn-glycerol + CoA [RHEA:10868]
  a long chain fatty alcohol + a fatty acyl-CoA = a long-chain alcohol wax ester + CoA [RHEA:38443]
